A KEGG organism pathway
Organism: Streptomyces goshikiensis (Prokaryotes > Bacteria > Actinomycetota > Streptomyces)
Derived from the reference map by orthology, which does not show that the pathway is active here.

Interactions and regulation (reference wiring, genes placed by orthology)
ptsP activates PET44_24490 [ptsH] by phosphorylation.
PET44_24490 [ptsH] activates PET44_05700 [crr], PET44_12470 [nagE]/PET44_12475 [nagE] and PET44_14900 [scrA] by phosphorylation.
PET44_05700 [crr] is linked to D-Glucose 6-phosphate (relation type not given).
PET44_12470 [nagE]/PET44_12475 [nagE] is linked to N-Acetyl-D-glucosamine 6-phosphate (relation type not given).
PET44_05700 [crr] is linked to Maltose 6'-phosphate/D-Glucose 6-phosphate (relation type not given).
PET44_14900 [scrA] is linked to Sucrose 6-phosphate (relation type not given).
PET44_05700 [crr] is linked to Arbutin 6-phosphate/Salicin 6-phosphate/6-Phospho-beta-D-glucosyl-(1,4)-D-glucose (relation type not given).
PET44_05700 [crr] is linked to N-Acetylmuramic acid 6-phosphate (relation type not given).
PET44_05700 [crr] is linked to alpha,alpha'-Trehalose 6-phosphate (relation type not given).
D-Glucose is linked to PET44_05700 [crr] (relation type not given).
N-Acetyl-D-glucosamine is linked to PET44_12470 [nagE]/PET44_12475 [nagE] (relation type not given).
Maltose/D-Glucose is linked to PET44_05700 [crr] (relation type not given).
Sucrose is linked to PET44_14900 [scrA] (relation type not given).
Arbutin/Salicin/Cellobiose is linked to PET44_05700 [crr] (relation type not given).
alpha,alpha-Trehalose is linked to PET44_05700 [crr] (relation type not given).
N-Acetylmuramate is linked to PET44_05700 [crr] (relation type not given).

Genes
ptsP (PET44_05705): phosphoenolpyruvate--protein phosphotransferase [K08483; EC 2.7.3.9]
PET44_24490: HPr family phosphocarrier protein [K02784]
PET44_05700: PTS glucose transporter subunit IIA [K02777; EC 2.7.1.-]
PET44_12470: PTS transporter subunit EIIC [K02804; EC 2.7.1.193]
PET44_12475: PTS transporter subunit EIIC [K02804; EC 2.7.1.193]
PET44_14900: PTS transporter subunit EIIC [K02810; EC 2.7.1.211]

This pathway is Phosphotransferase system (PTS) - Streptomyces goshikiensis.
KEGG pathway sgk02060
Class: Environmental Information Processing > Membrane transport

The phosphoenolpyruvate (PEP)-dependent phosphotransferase system (PTS) is a major mechanism used by bacteria for uptake of carbohydrates, particularly hexoses, hexitols, and disaccharides, where the source of energy is from PEP. The PTS consists of two general components, enzyme I (EI) and histidine phosphocarrier protein (HPr), and of membrane-bound sugar specific permeases (enzymes II). Each enzyme II (EII) complex consists of one or two hydrophobic integral membrane domains (domains C and D) and two hydrophilic domains (domains A and B). EII complexes may exist as distinct proteins or as a single multidomain protein. The PTS catalyzes the uptake of carbohydrates and their conversion into their respective phosphoesters during transport. There are four successive phosphoryl transfers in the PTS. Initial autophosphorylation of EI, using PEP as a substrate, is followed by transfer of the phosphoryl group from EI to HPr. EIIA catalyzes the self-phosphoryl transfer from HPr after which the phosphoryl group is transferred to histidine or cysteine residues of EIIB. The sugar is transported through the membrane-bound EIIC and is phosphorylated by the appropriate sugar-specific EIIB.
